A KEGG organism pathway
Organism: Glycocaulis alkaliphilus (Prokaryotes > Bacteria > Alphaproteobacteria > Glycocaulis)
The steps and any description are KEGG's general ones. This genome's genes are matched to them by orthology.
Only part of this genome's gene assignments is listed here.

## Reactions
  cis-4-Hydroxy-D-proline => 1-Pyrroline-4-hydroxy-2-carboxylate. cis-4-Hydroxy-D-proline + Oxygen <=> 1-Pyrroline-4-hydroxy-2-carboxylate + Hydrogen peroxide (R04221, EC 1.4.3.3). Catalysed by D-amino-acid oxidase: X907_2755.
  D-Ornithine => 5-Amino-2-oxopentanoic acid. D-Ornithine + H2O + Oxygen <=> 5-Amino-2-oxopentanoic acid + Ammonia + Hydrogen peroxide (R02457, EC 1.4.3.3). Catalysed by D-amino-acid oxidase: X907_2755.
  D-Ornithine <=> 5-Amino-2-oxopentanoic acid. D-Ornithine + 2-Oxo acid <=> 5-Amino-2-oxopentanoic acid + D-Amino acid (R02459, EC 2.6.1.21). Catalysed by D-alanine transaminase: X907_1501.
  D-Arginine => 5-Guanidino-2-oxopentanoate. D-Arginine + H2O + Oxygen <=> 5-Guanidino-2-oxopentanoate + Ammonia + Hydrogen peroxide (R02923, EC 1.4.3.3). Catalysed by D-amino-acid oxidase: X907_2755.
  D-Arginine <=> 5-Guanidino-2-oxopentanoate. D-Arginine + 2-Oxo acid <=> 5-Guanidino-2-oxopentanoate + D-Amino acid (R02924, EC 2.6.1.21). Catalysed by D-alanine transaminase: X907_1501.
  L-Alanine <=> D-Alanine (R00401, EC 5.1.1.1). Catalysed by alanine racemase: X907_0798.
  D-Alanine <=> Pyruvate. D-Alanine + 2-Oxoglutarate <=> Pyruvate + D-Glutamate (R01148, EC 2.6.1.21). Catalysed by D-alanine transaminase: X907_1501.
  D-Alanine => D-Alanyl-D-alanine. ATP + 2 D-Alanine <=> ADP + Orthophosphate + D-Alanyl-D-alanine (R01150, EC 6.3.2.4). Catalysed by D-alanine-D-alanine ligase: X907_0669.
  D-Alanine <=> Pyruvate. D-Amino acid + Pyruvate <=> 2-Oxo acid + D-Alanine (R01344, EC 2.6.1.21). Catalysed by D-alanine transaminase: X907_1501.
  D-Glutamine => D-Glutamate. D-Glutamine + H2O <=> D-Glutamate + Ammonia (R01579, EC 3.5.1.2). Catalysed by phosphoribosylformylglycinamidine synthase subunit PurQ / glutaminase: X907_1152.
  D-Glutamate => UDP-N-acetylmuramoyl-L-alanyl-D-glutamate. ATP + UDP-N-acetylmuramoyl-L-alanine + D-Glutamate <=> ADP + Orthophosphate + UDP-N-acetylmuramoyl-L-alanyl-D-glutamate (R02783, EC 6.3.2.9). Catalysed by UDP-N-acetylmuramoylalanine--D-glutamate ligase: X907_0664.
  D-Glutamate => N-Acetyl-D-glutamate. D-Glutamate + Acetyl-CoA <=> N-Acetyl-D-glutamate + CoA (R13096, EC 2.3.1.-). Catalysed by D-glutamate N-acetyltransferase: X907_0272.
  N-Acetyl-D-glutamate <=> N-Acetyl-L-glutamate (R13097, EC 5.1.1.25). Catalysed by L-Ala-D/L-Glu epimerase / N-acetyl-D-glutamate racemase: X907_0271.
  D-Phenylalanine <=> Phenylpyruvate. D-Phenylalanine + 2-Oxoglutarate <=> Phenylpyruvate + D-Glutamate (R01582, EC 2.6.1.21). Catalysed by D-alanine transaminase: X907_1501.
  D-Proline => 1-Pyrroline-2-carboxylate. D-Proline + Oxygen <=> 1-Pyrroline-2-carboxylate + Hydrogen peroxide (R02894, EC 1.4.3.3). Catalysed by D-amino-acid oxidase: X907_2755.
  LL-2,6-Diaminoheptanedioate <=> meso-2,6-Diaminoheptanedioate (R02735, EC 5.1.1.7). Catalysed by diaminopimelate epimerase: X907_0006.
  meso-2,6-Diaminoheptanedioate => L-Lysine. meso-2,6-Diaminoheptanedioate <=> L-Lysine + CO2 (R00451, EC 4.1.1.20). Catalysed by bifunctional diaminopimelate decarboxylase / aspartate kinase: X907_0694.
  D-Lysine => 6-Amino-2-oxohexanoate. D-Lysine + 2-Oxo acid <=> 6-Amino-2-oxohexanoate + D-Amino acid (R02851, EC 2.6.1.21). Catalysed by D-alanine transaminase: X907_1501.

The pathway described above: D-Amino acid metabolism - Glycocaulis alkaliphilus
KEGG pathway gak00470
Class: Metabolism > Metabolism of other amino acids
